Pathway: Exopolysaccharide biosynthesis - Defluviicoccus vanus
KEGG pathway dvn00543
Organism: Defluviicoccus vanus (Prokaryotes > Bacteria > Alphaproteobacteria > Defluviicoccus)
Genes are placed on KEGG's reference pathway by orthology. The organism may not use every step.
Class: Metabolism > Glycan biosynthesis and metabolism

Genes
  HQ394_05740: glycosyltransferase [K03208]
  cysE (HQ394_09180): serine O-acetyltransferase [K00640; EC 2.3.1.30]
  cysE (HQ394_15620): serine O-acetyltransferase [K00640; EC 2.3.1.30]
  HQ394_07330: glycosyltransferase family 4 protein [K13657; EC 2.4.1.252]
  HQ394_07245: WecB/TagA/CpsF family glycosyltransferase [K13660; EC 2.4.1.-]
  HQ394_05730: glycosyltransferase [K13658; EC 2.4.1.251]
